Organism: Mus musculus (translated from human by orthology)

Regulation collected from pathway and interaction resources:
- Ar (Androgen receptor) regulates transcription of [this gene product] [HTRIdb; PMID 20610535]

Target: Gdap2
Identifier: Q9DBL2
Protein name: Ganglioside-induced differentiation-associated protein 2